Organism: Homo sapiens

Components:
CUTA (Protein CutA, UniProt O60888)
CBL (E3 ubiquitin-protein ligase CBL, UniProt P22681)
SHB (SH2 domain-containing adapter protein B, UniProt Q15464)
RFLNB (Refilin-B, UniProt Q8N5W9)
ALMS1 (Centrosome-associated protein ALMS1, UniProt Q8TCU4)
FBLIM1 (Filamin-binding LIM protein 1, UniProt Q8WUP2)

hu.MAP: huMAP3_11009.1
Evidence: machine learning method evidence used in automatic assertion (ECO:0008004)

Complex: Predicted complex ALMS1-CBL-CUTA-FBLIM1 and others
Complex Portal accession: CPX-15954